L-histidine biosynthesis in Adlercreutzia hattorii

Class: Amino-acid biosynthesis. Proteins placed by automatic annotation (unreviewed entries).

Sub-pathway: L-histidine from 5-phospho-alpha-D-ribose 1-diphosphate
Step 1 of 9: ATP phosphoribosyltransferase (EC 2.4.2.17). Genes: hisG (ADCFC_09170, A0A6F8SJP7)
  1-(5-phospho-beta-D-ribosyl)-ATP + diphosphate = 5-phospho-alpha-D-ribose 1-diphosphate + ATP [RHEA:18473]
Step 2 of 9: phosphoribosyl-ATP diphosphatase (EC 3.6.1.31). Genes: ADCFC_02930 (A0A6F8SJ45)
  1-(5-phospho-beta-D-ribosyl)-ATP + H2O = 1-(5-phospho-beta-D-ribosyl)-5'-AMP + diphosphate + H(+) [RHEA:22828]
Step 3 of 9: phosphoribosyl-AMP cyclohydrolase (EC 3.5.4.19); phosphoribosyl-ATP diphosphatase (EC 3.6.1.31). Genes: hisI (ADCFC_09280, A0A6F8SLD7)
  1-(5-phospho-beta-D-ribosyl)-5'-AMP + H2O = 1-(5-phospho-beta-D-ribosyl)-5-[(5-phospho-beta-D-ribosylamino)methylideneamino]imidazole-4-carboxamide [RHEA:20049]
  1-(5-phospho-beta-D-ribosyl)-ATP + H2O = 1-(5-phospho-beta-D-ribosyl)-5'-AMP + diphosphate + H(+) [RHEA:22828]
Step 4 of 9: 1-(5-phosphoribosyl)-5-[(5-phosphoribosylamino)methylideneamino]imidazole-4-carboxamide isomerase (EC 5.3.1.16). Genes: hisA (ADCFC_09220, A0A6F8SKR4)
  1-(5-phospho-beta-D-ribosyl)-5-[(5-phospho-beta-D-ribosylamino)methylideneamino]imidazole-4-carboxamide = 5-[(5-phospho-1-deoxy-D-ribulos-1-ylimino)methylamino]-1-(5-phospho-beta-D-ribosyl)imidazole-4-carboxamide [RHEA:15469]
Step 5 of 9: imidazole glycerol-phosphate synthase (EC 4.3.2.10). Genes: hisF (ADCFC_09230, A0A6F8SK27)
  5-[(5-phospho-1-deoxy-D-ribulos-1-ylimino)methylamino]-1-(5-phospho-beta-D-ribosyl)imidazole-4-carboxamide + L-glutamine = D-erythro-1-(imidazol-4-yl)glycerol 3-phosphate + 5-amino-1-(5-phospho-beta-D-ribosyl)imidazole-4-carboxamide + L-glutamate + H(+) [RHEA:24793]
Step 5 of 9: imidazole glycerol-phosphate synthase (EC 4.3.2.10); glutaminase (EC 3.5.1.2). Genes: hisH (ADCFC_09210, A0A6F8SJV9)
  5-[(5-phospho-1-deoxy-D-ribulos-1-ylimino)methylamino]-1-(5-phospho-beta-D-ribosyl)imidazole-4-carboxamide + L-glutamine = D-erythro-1-(imidazol-4-yl)glycerol 3-phosphate + 5-amino-1-(5-phospho-beta-D-ribosyl)imidazole-4-carboxamide + L-glutamate + H(+) [RHEA:24793]
  L-glutamine + H2O = L-glutamate + NH4(+) [RHEA:15889]
Step 6 of 9: imidazoleglycerol-phosphate dehydratase (EC 4.2.1.19). Genes: hisB (ADCFC_09200, A0A6F8SJS1)
  D-erythro-1-(imidazol-4-yl)glycerol 3-phosphate = 3-(imidazol-4-yl)-2-oxopropyl phosphate + H2O [RHEA:11040]
Step 7 of 9: histidinol-phosphate transaminase (EC 2.6.1.9). Genes: hisC_1 (ADCFC_09190, A0A6F8SKN3)
  L-histidinol phosphate + 2-oxoglutarate = 3-(imidazol-4-yl)-2-oxopropyl phosphate + L-glutamate [RHEA:23744]
Step 8 of 9: histidinol-phosphatase (EC 3.1.3.15). Genes: ADCFC_13830 (A0A6F8SLF3)
  L-histidinol phosphate + H2O = L-histidinol + phosphate [RHEA:14465]
Step 9 of 9: histidinol dehydrogenase (EC 1.1.1.23). Genes: hisD (ADCFC_09180, A0A6F8SLD1)
  L-histidinol + 2 NAD(+) + H2O = L-histidine + 2 NADH + 3 H(+) [RHEA:20641]
